One subsystem of Chlorella Ohadii GEM (fayazsoleymani/c_ohadii_GEM), a genome-scale metabolic model of Chlorella ohadii: 4 reactions and 1 gene.

reaction | equation | compartment | EC | gene rule | PMID
sedoheptulose-7-phosphate:D-glyceraldehyde-3-phosphate glycoaldehyde transferase;transketolase | D-SEDOHEPTULOSE-7-P + D-glyceraldehyde 3-phosphate → RIBOSE-5P + D-xylulose 5-phosphate | chloroplast | 2.2.1.1 | KAI7835555.1 | -
tRXN_5-PHOSPHO-RIBOSYL-GLYCINEAMIDE_ch_mi | N1-(5-phospho-beta-D-ribosyl)glycinamide [chloroplast] → N1-(5-phospho-beta-D-ribosyl)glycinamide [mitochondrion] | several | - | - | -
tRXN_MG+2_ex_cy | Mg2+ [extracellular] → Mg2+ [cytoplasm] | several | - | - | -
tRXN_PGpl-34_3_cy_th | [GP0401] PG(18:2(9Z,12Z)/16:1(3E)), prokaryotic [cytoplasm] → [GP0401] PG(18:2(9Z,12Z)/16:1(3E)), prokaryotic [thylakoidPlastid] | several | - | - | -

Subsystem: pentose phosphate pathway (non-oxidative branch)